A KEGG organism pathway
Organism: Pseudomonas tructae (Prokaryotes > Bacteria > other Gammaproteobacteria > Pseudomonas)
Derived from the reference map by orthology, which does not show that the pathway is active here.

Reactions:
Chloranil => Tetrachlorohydroquinone. Tetrachlorohydroquinone + NAD+ <=> Chloranil + NADH + H+ (R11585, EC 1.1.1.404). Catalysed by tetrachlorobenzoquinone reductase: EXN22_08330.
2,5-Dichloro-carboxymethylenebut-2-en-4-olide => 2,5-Dichloro-4-oxohex-2-enedioate. 2,5-Dichloro-carboxymethylenebut-2-en-4-olide + H2O <=> 2,5-Dichloro-4-oxohex-2-enedioate (R06835, EC 3.1.1.45). Catalysed by carboxymethylenebutenolidase: EXN22_11750.
cis-2-Chloro-4-carboxymethylenebut-2-en-1,4-olide => 2-Chloromaleylacetate. cis-2-Chloro-4-carboxymethylenebut-2-en-1,4-olide + H2O <=> 2-Chloromaleylacetate (R05511, EC 3.1.1.45). Catalysed by carboxymethylenebutenolidase: EXN22_11750.
trans-4-Carboxymethylenebut-2-en-4-olide => 2-Maleylacetate. trans-4-Carboxymethylenebut-2-en-4-olide + H2O <=> 2-Maleylacetate (R06838, EC 3.1.1.45). Catalysed by carboxymethylenebutenolidase: EXN22_11750.
4-Chlorocatechol => 3-Chloro-cis,cis-muconate. 4-Chlorocatechol + Oxygen <=> 3-Chloro-cis,cis-muconate (R04258, EC 1.13.11.1). Catalysed by catechol 1,2-dioxygenase: catA (EXN22_01355).
cis-4-Carboxymethylenebut-2-en-4-olide => 2-Maleylacetate. cis-4-Carboxymethylenebut-2-en-4-olide + H2O <=> 2-Maleylacetate (R03893, EC 3.1.1.45). Catalysed by carboxymethylenebutenolidase: EXN22_11750.
3-Chloro-cis,cis-muconate => Protoanemonin. 3-Chloro-cis,cis-muconate <=> Protoanemonin + Hydrochloric acid + CO2 (R05390, EC 5.5.1.1). Catalysed by muconate cycloisomerase: EXN22_01365.
Protoanemonin => cis-Acetylacrylate. Protoanemonin + H2O <=> cis-Acetylacrylate (R05510, EC 3.1.1.45). Catalysed by carboxymethylenebutenolidase: EXN22_11750.
Tetrachlorocatechol => Tetrachloro-cis,cis-muconate. Tetrachlorocatechol + Oxygen <=> Tetrachloro-cis,cis-muconate (R09134, EC 1.13.11.1). Catalysed by catechol 1,2-dioxygenase: catA.
2,3,5-Trichlorodienelactone => 2,3,5-Trichloromaleylacetate. 2,3,5-Trichlorodienelactone + H2O <=> 2,3,5-Trichloromaleylacetate (R09136, EC 3.1.1.45). Catalysed by carboxymethylenebutenolidase: EXN22_11750.

This pathway is Chlorocyclohexane and chlorobenzene degradation - Pseudomonas tructae.
KEGG pathway ptk00361
Class: Metabolism > Xenobiotics biodegradation and metabolism
